Organism: Dioscorea dumetorum
Source: MapMan bin assignment (PLAZA 5.0)

Genes assigned to this bin (2):
- DDU893G0012
- DDU273G0350

MapMan bin: Multi-process regulation > circadian clock system > circadian clock regulator (TIC)
Identifier: 27.1.7
Parent bin: Multi-process regulation > circadian clock system
